L-threonine degradation via oxydo-reductase pathway in Roseovarius spongiae

Class: Amino-acid degradation. Proteins placed by automatic annotation (unreviewed entries).

Sub-pathway: glycine from L-threonine
Step 1 of 2: L-threonine 3-dehydrogenase (EC 1.1.1.103). Genes: tdh (D6850_01480, A0A3A8BAN4)
  L-threonine + NAD(+) = (2S)-2-amino-3-oxobutanoate + NADH + H(+) [RHEA:13161]
Step 2 of 2: glycine C-acetyltransferase (EC 2.3.1.29). Genes: kbl (D6850_01475, A0A3A8B3X9)
  glycine + acetyl-CoA = (2S)-2-amino-3-oxobutanoate + CoA [RHEA:20736]
